Pathway: Streptomycin biosynthesis - Streptococcus sobrinus
KEGG pathway ssob00521
Organism: Streptococcus sobrinus (Prokaryotes > Bacteria > Bacilli > Streptococcus)
The steps and any description are KEGG's general ones. This genome's genes are matched to them by orthology.
Class: Metabolism > Biosynthesis of other secondary metabolites

Streptomycin is an aminocyclitol-aminoglycoside antibiotic produced by Streptomyces griseus. Streptomycin consists of aminocyclitol (streptidine), 6-deoxyhexose (streptose), and N-methyl-L-glucosamine moieties, which are formed by independent biosynthetic pathways. All of the moieties are derived from D-glucose. The streptidine moiety is synthesized via myo-inositol, which is then oxidized at C-1 and transaminated to give scyllo-inosamine. After phosphorylation, the compound is transamidinated by arginine. The same procedure is repeated at the C-3 position. The streptose moiety is made from D-glucose via a dTDP-glucose pathway. The exact biosynthetic route for the N-methyl-L-glucosamine moiety is unknown, though the biosynthetic gene cluster have been proposed.

## dTDP-L-Rha biosynthesis, Glc-1P => dTDP-L-Rha (module M00793, complete in this genome)
Step 1: D-Glucose 1-phosphate => dTDP-glucose. dTTP + D-Glucose 1-phosphate <=> Diphosphate + dTDP-glucose (R02328, EC 2.7.7.24). Catalysed by glucose-1-phosphate thymidylyltransferase: rfbA (DK181_03915).
Step 2: dTDP-glucose => dTDP-4-oxo-6-deoxy-D-glucose. dTDP-glucose <=> dTDP-4-oxo-6-deoxy-D-glucose + H2O (R06513, EC 4.2.1.46). Catalysed by dTDP-glucose 4,6-dehydratase: rfbB (DK181_03925).
Step 3: dTDP-4-oxo-6-deoxy-D-glucose <=> dTDP-4-dehydro-beta-L-rhamnose (R06514, EC 5.1.3.13). Catalysed by dTDP-4-dehydrorhamnose 3,5-epimerase: DK181_03920.
Step 4: dTDP-4-dehydro-beta-L-rhamnose => dTDP-L-rhamnose. dTDP-L-rhamnose + NADP+ <=> dTDP-4-dehydro-beta-L-rhamnose + NADPH + H+ (R02777, EC 1.1.1.133). Catalysed by dTDP-4-dehydrorhamnose reductase: rfbD (DK181_06995).

## Further reactions
  D-Glucose 1-phosphate <=> D-Glucose 6-phosphate (R08639, EC 5.4.2.2). Catalysed by phosphoglucomutase: DK181_06210.
  1D-myo-Inositol 3-phosphate => myo-Inositol. 1D-myo-Inositol 3-phosphate + H2O <=> myo-Inositol + Orthophosphate (R01187, EC 3.1.3.25). Catalysed by myo-inositol-1(or 4)-monophosphatase: DK181_06400.
  D-Glucose => D-Glucose 6-phosphate. ATP + D-Glucose <=> ADP + D-Glucose 6-phosphate (R00299, EC 2.7.1.2). Catalysed by glucokinase: DK181_08020.

## Compounds on the reference map, across all species
D-Glucose; D-Glucose 6-phosphate; D-Glucose 1-phosphate; myo-Inositol; Streptomycin; dTDP-4-dehydro-beta-L-rhamnose; 2,4,6/3,5-Pentahydroxycyclohexanone; dTDP-glucose; Streptidine 6-phosphate; Streptomycin 6-phosphate; 1-Amino-1-deoxy-scyllo-inositol; Dihydrostreptomycin 6-phosphate; 1-Amino-1-deoxy-scyllo-inositol 4-phosphate; 1-Guanidino-1-deoxy-scyllo-inositol 4-phosphate; 1D-1-Guanidino-3-amino-1,3-dideoxy-scyllo-inositol; dTDP-L-rhamnose; dTDP-L-dihydrostreptose; 1D-myo-Inositol 3-phosphate; 1-Guanidino-1-deoxy-scyllo-inositol; 1D-1-Guanidino-1-deoxy-3-dehydro-scyllo-inositol; O-(1->4)-alpha-L-Dihydrostreptosyl-streptidine 6-phosphate; NDP-N-methyl-L-glucosamine; N1-Amidinostreptamine 6-phosphate; dTDP-4-oxo-6-deoxy-D-glucose

## Modules complete in this genome
  dTDP-L-Rha biosynthesis, Glc-1P => dTDP-L-Rha (M00793)

## Related pathways
  Polyketide sugar unit biosynthesis
